# Emc2
Organism: Mus musculus (translated from human by orthology)
Identifier: Q9CRD2
Protein name: ER membrane protein complex subunit 2

Regulation collected from pathway and interaction resources:
Binding partners, no direction known: Emc3 [HINT, IntAct; PMID 22119785, 26496610, 32439656, 32459176, 33236988, 33961781, 35271311, 37196677, 37199759, 38517390]; Emc8 [HINT, HPRD, HuRI, IntAct, SPIKE; PMID 22119785, 26496610, 32439656, 33236988, 33961781, 35271311, 37196677, 37199759, 38517390, 16189514, 30021884, 32296183, 17145710]; Emc9 [HINT, HPRD, HuRI, IntAct; PMID 22119785, 32439656, 32459176, 33961781, 35271311, 16189514, 25416956, 32296183]; Mmgt1 [HINT, IntAct; PMID 22119785, 26496610, 32439656, 33236988, 33961781, 35271311, 37196677, 37199759, 38517390]